Organism: Fusarium euwallaceae. Proteins placed by automatic annotation (unreviewed entries).

Sub-pathway: (R)-pantoate from 3-methyl-2-oxobutanoate
Step 1 of 2: 3-methyl-2-oxobutanoate hydroxymethyltransferase (EC 2.1.2.11). Genes: BHE90_010800 (A0A430LG98), BHE90_009460 (A0A430LK47)
  (6R)-5,10-methylene-5,6,7,8-tetrahydrofolate + 3-methyl-2-oxobutanoate + H2O = 2-dehydropantoate + (6S)-5,6,7,8-tetrahydrofolate [RHEA:11824]

Sub-pathway: (R)-pantothenate from (R)-pantoate and beta-alanine
Step 1 of 1: pantoate--beta-alanine ligase (AMP-forming) (EC 6.3.2.1). Genes: BHE90_008420 (A0A430LMZ8)
  (R)-pantoate + beta-alanine + ATP = (R)-pantothenate + AMP + diphosphate + H(+) [RHEA:10912]

Pathway: (R)-pantothenate biosynthesis (cofactor biosynthesis) in Fusarium euwallaceae.
